# Peroxisome - Neofusicoccum parvum
KEGG pathway npa04146
Organism: Neofusicoccum parvum (Eukaryotes > Fungi > Ascomycetes > Dothideomycetes)
Derived from the reference map by orthology, which does not show that the pathway is active here.
Class: Cellular Processes > Transport and catabolism

Interactions and regulation (reference wiring, genes placed by orthology):
  Key: -> activation, -| inhibition, => induced expression, =| repressed expression, --- binding, -+- dissociation, ..> indirect effect, -/- lost interaction, ... state change.
  UCRNP2_9928 [PEX7] is linked to UCRNP2_1055 [PEX5] (relation type not given)
  UCRNP2_1055 [PEX5] is linked to UCRNP2_6981 [PEX14] (relation type not given)
  UCRNP2_2703 [PEX13] is linked to UCRNP2_6981 [PEX14] (relation type not given)

Genes:
  UCRNP2_10405: putative peroxisomal membrane protein pex16 protein [K13335]
  UCRNP2_6813: putative peroxisomal membrane protein [K13336]
  UCRNP2_1697: putative pex19 protein [K13337]
  UCRNP2_7628: putative peroxisomal biogenesis factor 6 protein [K13339; EC 3.6.4.-]
  UCRNP2_9928: putative peroxisome biosynthesis protein (peroxine-7) protein [K13341]
  UCRNP2_1055: putative peroxisomal targeting signal receptor protein [K13342]
  UCRNP2_6981: putative peroxisomal membrane anchor protein [K13343]
  UCRNP2_2703: putative peroxisomal membrane protein [K13344]
  UCRNP2_230: putative peroxisome biosynthesis protein (pas10 peroxin-12) protein [K13345]
  UCRNP2_2684: putative peroxisome biosynthesis protein (peroxin-10) protein [K13346; EC 2.3.2.27]
  UCRNP2_9555: putative peroxisomal biogenesis factor 2 protein [K06664; EC 2.3.2.27, 2.3.2.36]
  UCRNP2_9651: putative mpv17 pmp22 family protein [K13348]
  UCRNP2_1154: putative vacuolar membrane protein [K13348]
  UCRNP2_4200: putative peroxisomal membrane protein [K13350]
  UCRNP2_3974: putative peroxisomal biogenesis factor protein [K13352]
  UCRNP2_3474: putative peroxisomal membrane protein [K13354]
  UCRNP2_5114: putative 2-hydroxyphytanoyl- lyase protein [K12261; EC 4.1.2.63]
  UCRNP2_7519: putative alpha-methylacyl- racemase protein [K01796; EC 5.1.99.4]
  UCRNP2_727: putative phytanoyl- dioxygenase protein [K00477; EC 1.14.11.18]
  UCRNP2_183: putative phytanoyl- dioxygenase protein [K00477; EC 1.14.11.18]
  UCRNP2_403: putative phytanoyl- dioxygenase protein [K00477; EC 1.14.11.18]
  UCRNP2_2578: putative phytanoyl- hydroxylase protein [K00477; EC 1.14.11.18]
  UCRNP2_7284: putative acyl- oxidase protein [K00232; EC 1.3.3.6]
  UCRNP2_8624: putative acyl- oxidase protein [K00232; EC 1.3.3.6]
  UCRNP2_9003: putative non-specific lipid-transfer protein [K08764; EC 2.3.1.176]
  UCRNP2_3372: putative 3-ketoacyl- thiolase b protein [K07513; EC 2.3.1.16]
  UCRNP2_3074: putative 3-ketoacyl-coa thiolase peroxisomal a precursor protein [K07513; EC 2.3.1.16]
  UCRNP2_3429: putative 3-ketoacyl- ketothiolase protein [K07513; EC 2.3.1.16]
  UCRNP2_6972: putative sporulation protein sps19 protein [K13237; EC 1.3.1.124]
  UCRNP2_3622: putative enoyl- hydratase isomerase family protein [K12663; EC 5.3.3.21]
  UCRNP2_9628: putative peroxisomal abc transporter protein [K15628; EC 7.6.2.4]
  UCRNP2_8192: putative abc fatty acid protein [K15628; EC 7.6.2.4]
  UCRNP2_4673: putative amp-binding enzyme protein [K01897; EC 6.2.1.3]
  UCRNP2_9803: putative long-chain-fatty-acid- ligase protein [K01897; EC 6.2.1.3]
  UCRNP2_670: putative peroxisomal -enoyl- isomerase protein [K13239; EC 5.3.3.8]
  UCRNP2_426: putative carnitine o-acetyltransferase protein [K00624; EC 2.3.1.7]
  UCRNP2_10342: putative carnitine acetyl transferase protein [K00624; EC 2.3.1.7]
  UCRNP2_2414: putative mevalonate kinase protein [K00869; EC 2.7.1.36]
  UCRNP2_548: putative purine catabolism protein pucg protein [K00830; EC 2.6.1.44, 2.6.1.45, 2.6.1.51]
  UCRNP2_10370: putative fad dependent oxidoreductase protein [K00273; EC 1.4.3.3]
  UCRNP2_9880: putative fad dependent oxidoreductase protein [K00273; EC 1.4.3.3]
  UCRNP2_9137: putative fad dependent oxidoreductase protein [K00273; EC 1.4.3.3]
  UCRNP2_380: putative d-amino-acid oxidase protein [K00273; EC 1.4.3.3]
  UCRNP2_5007: putative d-amino acid oxidase protein [K00273; EC 1.4.3.3]
  UCRNP2_1662: putative d-amino-acid oxidase protein [K00273; EC 1.4.3.3]
  UCRNP2_5478: putative isocitrate dehydrogenase protein [K00031; EC 1.1.1.42]
  UCRNP2_6276: putative fructosyl amino acid oxidasesarcosine oxidase protein [K00306; EC 1.5.3.1, 1.5.3.7]
  UCRNP2_10083: putative fad dependent oxidoreductase protein [K00306; EC 1.5.3.1, 1.5.3.7]
  UCRNP2_8442: putative fructosyl amino acid oxidase protein [K00306; EC 1.5.3.1, 1.5.3.7]
  UCRNP2_9458: putative fad dependent oxidoreductase protein [K00306; EC 1.5.3.1, 1.5.3.7]
  UCRNP2_7163: putative 3-hydroxymethyl-3-methylglutaryl-coenzyme a lyase protein [K01640; EC 4.1.3.4]
  UCRNP2_7347: putative hydroxymethylglutaryl- lyase protein [K01640; EC 4.1.3.4]
  UCRNP2_6712: putative fmn-dependent dehydrogenase family protein [K11517; EC 1.1.3.15]
  UCRNP2_6904: putative fmn-dependent dehydrogenase family protein [K11517; EC 1.1.3.15]
  UCRNP2_8306: putative -2-hydroxy-acid oxidase protein [K11517; EC 1.1.3.15]
  UCRNP2_7536: putative fmn-dependent dehydrogenase family protein [K11517; EC 1.1.3.15]
  UCRNP2_7539: putative -2-hydroxy-acid oxidase protein [K11517; EC 1.1.3.15]
  UCRNP2_1213: putative fmn-dependent dehydrogenase family protein [K11517; EC 1.1.3.15]
  UCRNP2_2128: putative hydroxyacid oxidase 1 protein [K11517; EC 1.1.3.15]
  UCRNP2_3801: putative peroxisomal catalase protein [K03781; EC 1.11.1.6]
  UCRNP2_5197: putative catalase 1 protein [K03781; EC 1.11.1.6]
  UCRNP2_490: putative catalase protein [K03781; EC 1.11.1.6]
  UCRNP2_5192: putative tsa family protein [K11187; EC 1.11.1.24]
  UCRNP2_3762: putative superoxide dismutase protein [K04565; EC 1.15.1.1]
  UCRNP2_3936: putative fe superoxide dismutase protein [K04564; EC 1.15.1.1]
  UCRNP2_3067: putative mn superoxide dismutase protein [K04564; EC 1.15.1.1]
  UCRNP2_9159: putative alpha beta hydrolase fold-1 protein [K08726; EC 3.3.2.10, 3.1.3.76]
  UCRNP2_1253: putative alpha beta hydrolase fold-1 protein [K08726; EC 3.3.2.10, 3.1.3.76]
  UCRNP2_536: putative epoxide hydrolase protein [K08726; EC 3.3.2.10, 3.1.3.76]
  UCRNP2_578: putative epoxide hydrolase 2 protein [K08726; EC 3.3.2.10, 3.1.3.76]
  UCRNP2_7692: putative alpha beta hydrolase fold-1 protein [K08726; EC 3.3.2.10, 3.1.3.76]
  UCRNP2_2781: putative alpha beta hydrolase fold-1 protein [K08726; EC 3.3.2.10, 3.1.3.76]
  UCRNP2_2402: putative epoxide hydrolase 2 protein [K08726; EC 3.3.2.10, 3.1.3.76]
  UCRNP2_7724: putative dsba family oxidoreductase protein [K13299; EC 2.5.1.18]
  UCRNP2_9149: putative xanthine dehydrogenase protein [K00106; EC 1.17.1.4, 1.17.3.2]
  UCRNP2_5272: putative xanthine dehydrogenase protein [K00106; EC 1.17.1.4, 1.17.3.2]
